One subsystem of Gut microbiome atlas model msp_1044, a genome-scale metabolic model of unclassified Fusobacterium (metagenomic species pangenome msp_1044): 4 reactions.
The model file names no subsystems; reactions are grouped by the subsystem or pathway that their identifiers have in BiGG, VMH, KEGG or MetaCyc, so a group may be only a fragment of its pathway.

reaction | equation | compartment | EC | gene rule | PMID
Taurocholate amidohydrolase | H2O + Taurocholate ⇌ Taurine + Cholate | cytosol | 3.5.1.24 | - | -
chenodeoxycholoyltaurine amidohydrolase | H2O + Taurochenodeoxycholate ⇌ Taurine + Chenodiol | cytosol | 3.5.1.24, 3.5.1.74 | - | -
Glycochenodeoxycholate amidohydrolase | H2O + Glycochenodeoxycholate ⇌ Glycine + Chenodiol | cytosol | 3.5.1.24 | - | -
Glycocholate amidohydrolase | H2O + Glycocholate ⇌ Glycine + Cholate | cytosol | 3.5.1.24 | - | -

Subsystem: Primary bile acid biosynthesis